# Riboflavin metabolism - Tautonia plasticadhaerens
KEGG pathway tpla00740
Organism: Tautonia plasticadhaerens (Prokaryotes > Bacteria > Planctomycetota > Tautonia)
Projected from a reference pathway through KEGG orthologs, so not all of it need apply to this organism.
Class: Metabolism > Metabolism of cofactors and vitamins

## Riboflavin biosynthesis, plants and bacteria, GTP => riboflavin/FMN/FAD (module M00125, partly present)
Step 1: GTP => 2,5-Diamino-6-(5-phospho-D-ribosylamino)pyrimidin-4(3H)-one. GTP + 4 H2O <=> Formate + 2,5-Diamino-6-(5-phospho-D-ribosylamino)pyrimidin-4(3H)-one + 2 Orthophosphate (R00425, EC 3.5.4.25). Catalysed by 3,4-dihydroxy 2-butanone 4-phosphate synthase / GTP cyclohydrolase II: ribBA (ElP_10720).
Step 2: 2,5-Diamino-6-(5-phospho-D-ribosylamino)pyrimidin-4(3H)-one => 5-Amino-6-(5'-phosphoribosylamino)uracil. 2,5-Diamino-6-(5-phospho-D-ribosylamino)pyrimidin-4(3H)-one + H2O <=> 5-Amino-6-(5'-phosphoribosylamino)uracil + Ammonia (R03459, EC 3.5.4.26). Catalysed by diaminohydroxyphosphoribosylaminopyrimidine deaminase / 5-amino-6-(5-phosphoribosylamino)uracil reductase: ribD (ElP_60330).
Step 3: 5-Amino-6-(5'-phosphoribosylamino)uracil => 5-Amino-6-(5'-phospho-D-ribitylamino)uracil. 5-Amino-6-(5'-phospho-D-ribitylamino)uracil + NADP+ <=> 5-Amino-6-(5'-phosphoribosylamino)uracil + NADPH + H+ (R03458, EC 1.1.1.193). Catalysed by diaminohydroxyphosphoribosylaminopyrimidine deaminase / 5-amino-6-(5-phosphoribosylamino)uracil reductase: ribD.
Step 4: 5-Amino-6-(5'-phospho-D-ribitylamino)uracil => 5-Amino-6-(1-D-ribitylamino)uracil. Reaction R07280. No gene is listed for this step.
Step 5: New starting compound: D-Ribulose 5-phosphate => L-3,4-Dihydroxybutan-2-one 4-phosphate. D-Ribulose 5-phosphate <=> L-3,4-Dihydroxybutan-2-one 4-phosphate + Formate (R07281, EC 4.1.99.12). Catalysed by 3,4-dihydroxy 2-butanone 4-phosphate synthase / GTP cyclohydrolase II: ribBA.
Step 6: 5-Amino-6-(1-D-ribitylamino)uracil + L-3,4-Dihydroxybutan-2-one 4-phosphate => 6,7-Dimethyl-8-(D-ribityl)lumazine. 5-Amino-6-(1-D-ribitylamino)uracil + L-3,4-Dihydroxybutan-2-one 4-phosphate <=> 6,7-Dimethyl-8-(D-ribityl)lumazine + 2 H2O + Orthophosphate (R04457, EC 2.5.1.78). Catalysed by 6,7-dimethyl-8-ribityllumazine synthase: ribH (ElP_09390).
Step 7: 6,7-Dimethyl-8-(D-ribityl)lumazine => Riboflavin. 2 6,7-Dimethyl-8-(D-ribityl)lumazine <=> Riboflavin + 5-Amino-6-(1-D-ribitylamino)uracil (R00066, EC 2.5.1.9). Catalysed by riboflavin synthase: ribE (ElP_68140).
Step 8: Riboflavin => FMN. ATP + Riboflavin <=> ADP + FMN (R00549, EC 2.7.1.26). Catalysed by riboflavin kinase / FMN adenylyltransferase: ribF (ElP_12930).
Step 9: FMN => FAD. ATP + FMN <=> Diphosphate + FAD (R00161, EC 2.7.7.2). Catalysed by riboflavin kinase / FMN adenylyltransferase: ribF.

## Further reactions
- Dimethylallyl phosphate + Reduced FMN => Prenylated FMNH2. Dimethylallyl phosphate + Reduced FMN <=> Prenylated FMNH2 + Orthophosphate (R11225, EC 2.5.1.129). Catalysed by flavin prenyltransferase: ElP_39650.
- Dimethylallyl diphosphate => Dimethylallyl phosphate. Dimethylallyl diphosphate + H2O <=> Dimethylallyl phosphate + Orthophosphate (R12896, EC 3.6.1.-). Catalysed by ADP-ribose diphosphatase: nudF_2 (ElP_12650).
